Cytoskeleton organisation > microtubular network > microtubule Tubulin heterodimer formation > gamma-Tubulin Ring Complex (gamma-TuRC) > regulatory component GCP-WD/NEDD1
Magnolia biondii, MapMan bin assignment (PLAZA 5.0)

Identifier: 20.1.2.1.7
Parent bin: Cytoskeleton organisation > microtubular network > microtubule Tubulin heterodimer formation > gamma-Tubulin Ring Complex (gamma-TuRC)

Genes assigned to this bin (5):
MBI18_g33591_MAGBIO MBI14_g06400_MAGBIO MBI15_g47610_MAGBIO MBI16_g06311_MAGBIO MBI04_g44160_MAGBIO
